N-acetylmuramate degradation in Saccharothrix saharensis

Class: Amino-sugar metabolism. Proteins placed by automatic annotation (unreviewed entries).

Member: N-acetylmuramic acid 6-phosphate etherase (EC 4.2.1.126). Genes: murQ (FHX81_4007, A0A543JFL6)
  N-acetyl-D-muramate 6-phosphate + H2O = N-acetyl-D-glucosamine 6-phosphate + (R)-lactate [RHEA:26410]
